One subsystem of AGORA2 Lachnospiraceae nov ERR1022433, a genome-scale metabolic model of Lachnospiraceae nov ERR1022433, version 2.01: 16 reactions and 33 genes.
Reactions are grouped by the subsystem they have in other AGORA2 strains.

1. aspartate kinase, irreversible
   L-aspartate + ATP -> 4-Phospho-L-aspartate + ADP  (cytoplasm)
   Genes: ERR1022433.contigs.RAST.CDS.3608 or ERR1022433.contigs.RAST.CDS.1874

2. aspartate-semialdehyde dehydrogenase, EC 1.2.1.11
   L-Aspartate 4-semialdehyde + NADP+ + phosphate <-> 4-Phospho-L-aspartate + H+ + NADPH  (cytoplasm)
   Genes: ERR1022433.contigs.RAST.CDS.1748

3. Choline sulfate sulfohydrolase, EC 3.1.6.6
   Choline sulfate + H2O -> Choline + H+ + sulfate  (cytoplasm)
   Genes: ERR1022433.contigs.RAST.CDS.1175 or ERR1022433.contigs.RAST.CDS.1726 or ERR1022433.contigs.RAST.CDS.4729 or ERR1022433.contigs.RAST.CDS.1152 or ERR1022433.contigs.RAST.CDS.4724 or ERR1022433.contigs.RAST.CDS.1153

4. Glycine Hydroxymethyltransferase, Reversible, EC 2.1.2.1
   L-serine + 5,6,7,8-Tetrahydrofolate <-> Glycine + H2O + 5,10-Methylenetetrahydrofolate  (cytoplasm)
   Genes: ERR1022433.contigs.RAST.CDS.5053

5. glycine-cleavage complex, EC 1.4.4.2
   Glycine + H+ + Lipoylprotein -> S-Aminomethyldihydrolipoylprotein + CO2  (cytoplasm)
   Genes: ERR1022433.contigs.RAST.CDS.1073 or ERR1022433.contigs.RAST.CDS.1074

6. glycine cleavage complex, EC 2.1.2.10
   S-Aminomethyldihydrolipoylprotein + 5,6,7,8-Tetrahydrofolate -> Dihydrolipolprotein + 5,10-Methylenetetrahydrofolate + Ammonium  (cytoplasm)
   Genes: ERR1022433.contigs.RAST.CDS.1075 and ERR1022433.contigs.RAST.CDS.1076

7. glycine-cleavage complex, EC 1.8.1.4
   Dihydrolipolprotein + NAD+ -> H+ + Lipoylprotein + NADH  (cytoplasm)
   Genes: ERR1022433.contigs.RAST.CDS.1071 or (unknown gene and ERR1022433.contigs.RAST.CDS.1075) or (ERR1022433.contigs.RAST.CDS.1073 and ERR1022433.contigs.RAST.CDS.1075 and ERR1022433.contigs.RAST.CDS.1074)

8. Threonine Aldolase, EC 4.1.2.5
   L-threonine <-> Acetaldehyde + Glycine  (cytoplasm)
   Genes: ERR1022433.contigs.RAST.CDS.2103

9. homoserine dehydrogenase (NADH), EC 1.1.1.3
   L-homoserine + NAD+ <-> L-Aspartate 4-semialdehyde + H+ + NADH  (cytoplasm)
   Genes: ERR1022433.contigs.RAST.CDS.1872

10. homoserine dehydrogenase (NADPH), EC 1.1.1.3
   L-homoserine + NADP+ <-> L-Aspartate 4-semialdehyde + H+ + NADPH  (cytoplasm)
   Genes: ERR1022433.contigs.RAST.CDS.1872

11. 3-Phospho-D-glycerateNAD+ 2-oxidoreductase, EC 1.1.1.95
   3-Phospho-D-glycerate + NAD+ <-> 3-phosphonatooxypyruvate(3-) + H+ + NADH  (cytoplasm)
   Genes: ERR1022433.contigs.RAST.CDS.2576 or ERR1022433.contigs.RAST.CDS.4739 or ERR1022433.contigs.RAST.CDS.4010 or ERR1022433.contigs.RAST.CDS.3346 or ERR1022433.contigs.RAST.CDS.603 or ERR1022433.contigs.RAST.CDS.3493 or ERR1022433.contigs.RAST.CDS.743

12. Phosphoserine Transaminase, EC 2.6.1.52
   3-phosphonatooxypyruvate(3-) + L-glutamate -> 2-Oxoglutarate + O-Phospho-L-serine  (cytoplasm)
   Genes: ERR1022433.contigs.RAST.CDS.742

13. d_Serine deaminase, EC 4.3.1.18
   D-serine -> Ammonium + Pyruvate  (cytoplasm)
   Genes: ERR1022433.contigs.RAST.CDS.1328

14. Threonine Synthase, EC 4.2.3.1
   H2O + O-phosphonato-L-homoserine(2-) -> phosphate + L-threonine  (cytoplasm)
   Genes: ERR1022433.contigs.RAST.CDS.1106 or ERR1022433.contigs.RAST.CDS.2697

15. L-threonine dehydrogenase, EC 1.1.1.103
   NAD+ + L-threonine -> L-2-amino-3-oxobutanoic acid + H+ + NADH  (cytoplasm)
   Genes: ERR1022433.contigs.RAST.CDS.2044 or ERR1022433.contigs.RAST.CDS.1619 or ERR1022433.contigs.RAST.CDS.2590 or ERR1022433.contigs.RAST.CDS.1299

16. L-Threonine Deaminase, EC 4.3.1.19
   L-threonine -> 2-Oxobutanoate + Ammonium  (cytoplasm)
   Genes: ERR1022433.contigs.RAST.CDS.2051

Genes: ERR1022433.contigs.RAST.CDS.1748, ERR1022433.contigs.RAST.CDS.3608, ERR1022433.contigs.RAST.CDS.1874, ERR1022433.contigs.RAST.CDS.1175, ERR1022433.contigs.RAST.CDS.1726, ERR1022433.contigs.RAST.CDS.4729, ERR1022433.contigs.RAST.CDS.1152, ERR1022433.contigs.RAST.CDS.4724, ERR1022433.contigs.RAST.CDS.1153, ERR1022433.contigs.RAST.CDS.1073, ERR1022433.contigs.RAST.CDS.1074, ERR1022433.contigs.RAST.CDS.1075, ERR1022433.contigs.RAST.CDS.1076, ERR1022433.contigs.RAST.CDS.1071, ERR1022433.contigs.RAST.CDS.5053, ERR1022433.contigs.RAST.CDS.1872, ERR1022433.contigs.RAST.CDS.2576, ERR1022433.contigs.RAST.CDS.4739, ERR1022433.contigs.RAST.CDS.4010, ERR1022433.contigs.RAST.CDS.3346, ERR1022433.contigs.RAST.CDS.603, ERR1022433.contigs.RAST.CDS.3493, ERR1022433.contigs.RAST.CDS.743, ERR1022433.contigs.RAST.CDS.742, ERR1022433.contigs.RAST.CDS.1328, ERR1022433.contigs.RAST.CDS.2103, ERR1022433.contigs.RAST.CDS.2044, ERR1022433.contigs.RAST.CDS.1619, ERR1022433.contigs.RAST.CDS.2590, ERR1022433.contigs.RAST.CDS.1299, ERR1022433.contigs.RAST.CDS.2051, ERR1022433.contigs.RAST.CDS.1106, ERR1022433.contigs.RAST.CDS.2697

Subsystem: Glycine, serine, alanine, and threonine metabolism